Organism: Secale cereale
Source: MapMan bin assignment (PLAZA 5.0)

Genes assigned to this bin (4):
GWHGASIY033841, GWHGASIY018349, GWHGASIY016359, GWHGASIY018375

MapMan bin: RNA processing > organelle machinery > RNA modification > C-to-U RNA editing > RNA editing factor (OZ)
Identifier: 16.11.3.3.3
Parent bin: RNA processing > organelle machinery > RNA modification > C-to-U RNA editing
